Protein biosynthesis > translation elongation > eEF2 mRNA-translocation factor activity > regulatory eEF2 diphthamide-modification > diphthine amidation accessory protein (DPH7)
Gossypium hirsutum, MapMan bin assignment (PLAZA 5.0)

Identifier: 17.5.2.2.7
Parent bin: Protein biosynthesis > translation elongation > eEF2 mRNA-translocation factor activity > regulatory eEF2 diphthamide-modification

Genes assigned to this bin (2):
- Gohir.D09G166900
- Gohir.A09G171200
